Protoporphyrin-IX biosynthesis in Caenispirillum salinarum AK4

Class: Porphyrin-containing compound metabolism. Proteins placed by automatic annotation (unreviewed entries).

Sub-pathway: 5-aminolevulinate from L-glutamyl-tRNA(Glu)
Step 1 of 2: glutamyl-tRNA reductase (EC 1.2.1.70). Genes: hemA (C882_2877, K9H6F0)
  (S)-4-amino-5-oxopentanoate + tRNA(Glu) + NADP(+) = L-glutamyl-tRNA(Glu) + NADPH + H(+) [RHEA:12344]

Sub-pathway: 5-aminolevulinate from glycine
Step 1 of 1: 5-aminolevulinate synthase (EC 2.3.1.37). Genes: C882_1421 (K9GNP5), C882_1442 (K9HG51)
  succinyl-CoA + glycine + H(+) = 5-aminolevulinate + CO2 + CoA [RHEA:12921]

Sub-pathway: coproporphyrinogen-III from 5-aminolevulinate
Step 1 of 4: porphobilinogen synthase (EC 4.2.1.24). Genes: C882_3978 (K9H079)
  2 5-aminolevulinate = porphobilinogen + 2 H2O + H(+) [RHEA:24064]
Step 2 of 4: hydroxymethylbilane synthase (EC 2.5.1.61). Genes: hemC (C882_3264, K9H1U1)
  4 porphobilinogen + H2O = hydroxymethylbilane + 4 NH4(+) [RHEA:13185]
Step 4 of 4: uroporphyrinogen decarboxylase (EC 4.1.1.37). Genes: hemE (C882_3221, K9H3P6)
  uroporphyrinogen III + 4 H(+) = coproporphyrinogen III + 4 CO2 [RHEA:19865]

Sub-pathway: protoporphyrinogen-IX from coproporphyrinogen-III (AdoMet route)
Step 1 of 1: coproporphyrinogen dehydrogenase (EC 1.3.98.3). Genes: C882_1389 (K9HAC4)
  coproporphyrinogen III + 2 S-adenosyl-L-methionine = protoporphyrinogen IX + 2 5'-deoxyadenosine + 2 L-methionine + 2 CO2 [RHEA:15425]

Sub-pathway: protoporphyrin-IX from protoporphyrinogen-IX
Step 1 of 1. Genes: C882_3223 (K9H521)
  protoporphyrinogen IX + 3 A = protoporphyrin IX + 3 AH2 [RHEA:62000]
